hypoglycin biosynthesis in Paragemmobacter aquarius
Subsystem of Gemmobacter-aquarius (paromita98/RECONSTRUCTION-OF-GENOME-SCALE-METABOLIC-MODEL), a genome-scale metabolic model of Paragemmobacter aquarius. It holds 3 reactions and 1 gene.

1. L-serine ammonia-lyase (rxn00165_c0), EC 4.3.1.17, 4.2.1.13
   L-Serine → Pyruvate + NH3  (cytosol)

2. glutathione gamma-glutamylaminopeptidase (rxn00350_c0), EC 3.4.19.13
   H2O + GSH → L-Glutamate + Cys-Gly  (cytosol)

3. L-threonine ammonia-lyase (2-oxobutanoate-forming) (rxn00737_c0), EC 4.3.1.19, 4.2.1.16
   L-Threonine → NH3 + 2-Oxobutyrate  (cytosol)
   Genes: NZ_CP028918_1_3624728_3625921